Organism: Lotus japonicus
Source: MapMan bin assignment (MapMan store resource 543)

Genes assigned to this bin (1):
- lotjagi1g1v0673100

MapMan bin: Coenzyme metabolism > chlorophyll metabolism > chlorophyll biosynthesis > magnesium-chelatase complex > component CHLH
Identifier: 7.13.1.1.2
Parent bin: Coenzyme metabolism > chlorophyll metabolism > chlorophyll biosynthesis > magnesium-chelatase complex
